Pathway: pancreatic cancer pathway
Species: Rattus rattus
Database: Rat Genome Database Pathway Ontology annotations
Description: Pancreatic cancer, a malignant tumor of the pancreas, has both genetic and predisposing factors. Deregulated pathways, such as TGF-B, PI3K-Akt or RAF/MEK/ERK, have been implicated in the development of pancreatic cancer.
Identifier: PW:0000626
Synonyms: malignant neoplasm of pancreas pathway
Parent terms: is a digestive system cancer pathway; is a endocrine gland cancer pathway
Evidence codes: ISO sequence orthology

Genes annotated directly (26):
- Pbrm1 (polybromo 1): ISO PMID:23355908
- Lrp2 (LDL receptor related protein 2): ISO PMID:18772397
- Tgfbr2 (transforming growth factor beta receptor 2): ISO PMID:18772397
- Boc (BOC cell adhesion associated, oncogene regulated): ISO PMID:18772397
- Pten (phosphatase and tensin homolog): ISO PMID:19506583
- Shh (sonic hedgehog signaling molecule): ISO PMID:19506583
- Smad4 (SMAD family member 4): ISO PMID:18772397
- Tgfa (transforming growth factor alpha): ISO PMID:19506583
- Ilk (integrin linked kinase): ISO PMID:18772397
- Arid1a (AT-rich interaction domain 1A): ISO PMID:23355908
- Arid1b (AT-rich interaction domain 1B): ISO PMID:23355908
- Kras (KRAS proto-oncogene, GTPase): ISO PMID:18772397
- Akt2 (AKT serine/threonine kinase 2): ISO PMID:19506583
- Smarca4 (SWI/SNF related BAF chromatin remodeling complex subunit ATPase 4): ISO PMID:23355908
- Met (MET proto-oncogene, receptor tyrosine kinase): ISO PMID:19506583
- Egfr (epidermal growth factor receptor): ISO PMID:19506583
- Tp53 (tumor protein p53): ISO PMID:18772397
- Smad3 (SMAD family member 3): ISO PMID:18772397
- Itga9 (integrin subunit alpha 9): ISO PMID:18772397
- Egf (epidermal growth factor): ISO PMID:19506583
- Actl6a (actin like 6A): ISO PMID:23355908
- Gli3 (GLI family zinc finger 3): ISO PMID:18772397
- Tcf7l2 (transcription factor 7 like 2): ISO PMID:18772397
- Itga11 (integrin subunit alpha 11): ISO PMID:18772397
- Itga4 (integrin subunit alpha 4): ISO PMID:18772397
- Gli1 (GLI family zinc finger 1): ISO PMID:18772397
